L-lysine degradation via saccharopine pathway in Sphingorhabdus profundilacus

Class: Amino-acid degradation. Proteins placed by automatic annotation (unreviewed entries).

Sub-pathway: glutaryl-CoA from L-lysine
Step 6 of 6: dihydrolipoyllysine-residue succinyltransferase (EC 2.3.1.61). Genes: odhB (EUU23_11965, A0A6I4M6V3)
  N(6)-[(R)-dihydrolipoyl]-L-lysyl-[protein] + succinyl-CoA = N(6)-[(R)-S(8)-succinyldihydrolipoyl]-L-lysyl-[protein] + CoA [RHEA:15213]
